MapMan bin: Cellular respiration > tricarboxylic acid cycle > succinate dehydrogenase complex > assembly > assembly factor (SDHAF4)
Species: Digitaria exilis
Database: MapMan bin assignment (PLAZA 5.0)
Identifier: 2.3.6.2.2
Parent bin: Cellular respiration > tricarboxylic acid cycle > succinate dehydrogenase complex > assembly

Genes assigned to this bin (4):
Dexi4A01G0004100, Dexi4B01G0006770, Dexi4B01G0004180, Dexi4A01G0004120
